UMP biosynthesis via de novo pathway in Sphingomonas edaphi

Class: Pyrimidine metabolism. Proteins placed by automatic annotation (unreviewed entries).

Sub-pathway: (S)-dihydroorotate from bicarbonate
Step 1 of 3: carbamoyl-phosphate synthase (glutamine-hydrolyzing) (EC 6.3.5.5); glutaminase (EC 3.5.1.2). Genes: carA (D3M59_00635, A0A418Q0M1)
  hydrogencarbonate + L-glutamine + 2 ATP + H2O = carbamoyl phosphate + L-glutamate + 2 ADP + phosphate + 2 H(+) [RHEA:18633]
  L-glutamine + H2O = L-glutamate + NH4(+) [RHEA:15889]
Step 1 of 3: carbamoyl-phosphate synthase (glutamine-hydrolyzing) (EC 6.3.5.5); carbamoyl-phosphate synthase (ammonia) (EC 6.3.4.16). Genes: carB (D3M59_00645, A0A418Q0U0)
  hydrogencarbonate + L-glutamine + 2 ATP + H2O = carbamoyl phosphate + L-glutamate + 2 ADP + phosphate + 2 H(+) [RHEA:18633]
  hydrogencarbonate + NH4(+) + 2 ATP = carbamoyl phosphate + 2 ADP + phosphate + 2 H(+) [RHEA:18029]
Step 2 of 3: aspartate carbamoyltransferase (EC 2.1.3.2). Genes: pyrB (D3M59_00385, A0A418Q0P7)
  carbamoyl phosphate + L-aspartate = N-carbamoyl-L-aspartate + phosphate + H(+) [RHEA:20013]
Step 3 of 3: dihydroorotase (EC 3.5.2.3). Genes: pyrC (D3M59_11390, A0A418PXR8)
  (S)-dihydroorotate + H2O = N-carbamoyl-L-aspartate + H(+) [RHEA:24296]

Sub-pathway: orotate from (S)-dihydroorotate (quinone route)
Step 1 of 1: dihydroorotate dehydrogenase (quinone) (EC 1.3.5.2). Genes: pyrD (D3M59_05495, A0A418Q3B8)
  (S)-dihydroorotate + a quinone = orotate + a quinol [RHEA:30187]

Sub-pathway: UMP from orotate
Step 1 of 2: orotate phosphoribosyltransferase (EC 2.4.2.10). Genes: pyrE (D3M59_11670, A0A418PXX9)
  orotidine 5'-phosphate + diphosphate = orotate + 5-phospho-alpha-D-ribose 1-diphosphate [RHEA:10380]
Step 2 of 2: orotidine-5'-phosphate decarboxylase (EC 4.1.1.23). Genes: D3M59_08705 (A0A418Q0I2)
  orotidine 5'-phosphate + H(+) = UMP + CO2 [RHEA:11596]
